Organism: Malus domestica
Source: MapMan bin assignment (PLAZA 5.0)

Nuclear pore complex (61):
MD16G1217600, MD13G1116800, MD17G1026700, MD05G1240600, MD06G1054400, MD10G1218800, MD05G1162400, MD09G1205800, MD06G1054200, MD02G1032900, MD04G1060900, MD07G1258000, MD13G1020400, MD01G1017700, MD10G1119600, MD07G1110700, MD17G1186700, MD08G1215300, MD10G1218600, MD15G1412500, MD10G1119400, MD02G1257800, MD08G1221600, MD16G1018600, MD15G1275400,
MD15G1317600, MD01G1152200, MD17G1148600, MD05G1278400, MD16G1117500, MD04G1000600, MD15G1412300, MD17G1113600, MD11G1001000, MD09G1214400, MD06G1126300, MD14G1101000, MD06G1103700, MD10G1281400, MD10G1119500, MD05G1116500, MD17G1196800, MD10G1009800, MD16G1018500, MD09G1178100, MD15G1399200, MD07G1220900, MD02G1161300, MD14G1076700, MD05G1161100,
MD10G1257000, MD12G1112000, MD14G1142000, MD12G1080600, MD06G1116200, MD07G1063100, MD14G1133100, MD00G1107400, MD14G1122800, MD14G1101100, MD15G1093200

Cargo receptor activities (45):
MD12G1204400, MD05G1125000, MD04G1028800, MD04G1000200, MD03G1004600, MD12G1176600, MD12G1208700, MD08G1234100, MD16G1159100, MD04G1163100, MD09G1181500, MD03G1004700, MD09G1000300, MD04G1216400, MD11G1005300, MD01G1234500, MD02G1207800, MD04G1000400, MD11G1005800, MD05G1225200, MD07G1209900, MD12G1123100, MD07G1118000, MD13G1158900, MD16G1139700,
MD14G1134000, MD07G1151800, MD07G1294100, MD00G1128300, MD06G1112600, MD01G1083100, MD01G1223400, MD10G1127800, MD04G1230100, MD04G1192100, MD07G1307000, MD06G1183500, MD15G1425400, MD12G1232900, MD16G1051700, MD17G1167700, MD14G1189400, MD04G1196000, MD15G1386700, MD11G1005500

GTPase (5):
MD08G1143300, MD02G1037500, MD15G1120100, MD15G1120300, MD15G1177700

Ran-activating (2):
MD16G1187900, MD13G1187000

Ran-activation accessory (2):
MD11G1069900, MD03G1065200

RanGDP-specific nuclear import factor (4):
MD05G1341700, MD10G1315300, MD13G1121000, MD16G1121000

MapMan bin: Protein translocation > nucleus > nucleocytoplasmic transport
Identifier: 23.5.1
Parent bin: Protein translocation > nucleus
Child terms with annotated genes: Protein translocation > nucleus > nucleocytoplasmic transport > nuclear pore complex (NPC) (61); Protein translocation > nucleus > nucleocytoplasmic transport > cargo receptor activities (45); Protein translocation > nucleus > nucleocytoplasmic transport > GTPase (Ran) (5); Protein translocation > nucleus > nucleocytoplasmic transport > Ran-activating protein (Ran-GAP) (2); Protein translocation > nucleus > nucleocytoplasmic transport > Ran-activation accessory protein (RanBP1) (2); Protein translocation > nucleus > nucleocytoplasmic transport > RanGDP-specific nuclear import factor (NTF2) (4)
